Organism: Prunus yedoensis var. nudiflora. Proteins placed by automatic annotation (unreviewed entries).

Member: prostaglandin-E synthase (EC 5.3.99.3). Genes: Pyn_28874 (A0A314ZF41), Pyn_14710 (A0A314ZJP9), Pyn_07752 (A0A314ZVK1)
  prostaglandin H2 = prostaglandin E2 [RHEA:12893]
  prostaglandin H2 = (12S)-hydroxy-(5Z,8E,10E)-heptadecatrienoate + malonaldehyde [RHEA:48644]

Pathway: prostaglandin biosynthesis (lipid metabolism) in Prunus yedoensis var. nudiflora.
